LPS lipid A biosynthesis in Dyadobacter flavalbus

Class: Bacterial outer membrane biogenesis. Proteins placed by automatic annotation (unreviewed entries).

Member: UDP-3-O-(3-hydroxymyristoyl)glucosamine N-acyltransferase (EC 2.3.1.191). Genes: lpxD (FEM33_00850, A0A5M8QZD3)
  a UDP-3-O-[(3R)-3-hydroxyacyl]-alpha-D-glucosamine + a (3R)-hydroxyacyl-[ACP] = a UDP-2-N,3-O-bis[(3R)-3-hydroxyacyl]-alpha-D-glucosamine + holo-[ACP] + H(+) [RHEA:53836]
